Organism: Mesonia phycicola. Proteins placed by automatic annotation (unreviewed entries).

Member: UDP-glucose 4-epimerase (EC 5.1.3.2). Genes: SAMN04488096_102143 (A0A1M6BNM1)
  UDP-alpha-D-glucose = UDP-alpha-D-galactose [RHEA:22168]

Pathway: galactose metabolism (carbohydrate metabolism) in Mesonia phycicola.
